DTTP biosynthesis in Sinomicrobium oceani

Class: Pyrimidine metabolism. Proteins placed by automatic annotation (unreviewed entries).

Member: thymidylate synthase (EC 2.1.1.45). Genes: thyA (SAMN02927921_02992, A0A1K1QZ93)
  dUMP + (6R)-5,10-methylene-5,6,7,8-tetrahydrofolate = 7,8-dihydrofolate + dTMP [RHEA:12104]
